trans, trans-farnesyl diphosphate biosynthesis

Organism: Arabidopsis halleri
Source: AhalleriCyc enzyme list, placed on PMN pathways by enzyme name (computationally predicted pathway/genome database)

Reactions in order:
1. prenyl diphosphate <=> 3-methylbut-3-en-1-yl diphosphate (EC 5.3.3.2; IPPISOM-RXN)
   enzyme: isopentenyl-diphosphate Delta-isomerase, encoded by Ah6G17890, Ah2G32390, Ah3G05770
2. prenyl diphosphate + 3-methylbut-3-en-1-yl diphosphate => geranyl diphosphate + diphosphate (EC 2.5.1.1; GPPSYN-RXN)
   enzyme: geranyl diphosphate synthase, encoded by Ah2U00370, Ah7G26170, Ah4G20870, Ah5G07860, Ah1G47620, Ah3G17170
3. geranyl diphosphate + 3-methylbut-3-en-1-yl diphosphate => (2E,6E)-farnesyl diphosphate + diphosphate (EC 2.5.1.10; FPPSYN-RXN)
   enzyme: farnesyl diphosphate synthase, encoded by Ah2U00370, Ah7G26170, Ah5G07860, Ah1G47620, Ah3G17170
   follows step 1

Genes (9): Ah6G17890, Ah2G32390, Ah3G05770, Ah2U00370, Ah7G26170, Ah4G20870, Ah5G07860, Ah1G47620, Ah3G17170

Identifier: PWY-5123
Synonyms: FPP biosynthesis
Pathway class: All-Trans-Farnesyl-PP-Biosynthesis
Part of: superpathway of geranylgeranyldiphosphate biosynthesis I (via mevalonate); superpathway of geranylgeranyl diphosphate biosynthesis II (via MEP)
Linked pathways: prenyl diphosphate -> methylerythritol phosphate pathway I
Evidence in the reference record: experimental

Summary (from the reference record of this pathway):
General Information: Farnesyl pyrophosphate (FPP) is a crucial compound involved in the biosynthesis of a variety of terpenoids including sesquiterpenoids and sterols. Moreover, FPP is also used in posttranslational modifications of proteins (farnesylation) which is believed to act as a membrane attachment device. The biosynthesis of FPP is largely thought to occur in the cytosol where sesquiterpenoids and sterols are produced. This cytosolic FPP is synthesized from the condensation of DMAPP (dimethylallyl pyrophosphate) and two molecules of IPP (isopentenyl pyrophosphate) originating from the mevalonate pathway I [PMID 16179482, 11289612]. However, FPP is also found in other plant organelles (plastids and mitochondria [PMID 14630967, 16179482]) where IPP and DMAPP may also originate from the methylerythritol phosphate pathway I instead of the mevalonate pathway. The synthesis of FPP is the result of two head-to-tail condensation reactions: first GPP (geranyl pyrophosphate) is formed from the condensation of DMAPP and IPP; another IPP molecule is then added to form FPP.
